Organism: Calamus simplicifolius
Source: MapMan bin assignment (PLAZA 5.0)

Genes assigned to this bin (4):
CALSI_Maker00010732, CALSI_Maker00041889, CALSI_Maker00007427, CALSI_Maker00033896

MapMan bin: Solute transport > carrier-mediated transport > IT superfamily > phosphate transporter (PHO)
Identifier: 24.2.7.4
Parent bin: Solute transport > carrier-mediated transport > IT superfamily
